# Protein biosynthesis > ribosome biogenesis > large ribosomal subunit (LSU) > LSU processome > 60S ribosomal subunit cytoplasmic maturation > maturation factor (GDP1)

Organism: Triticum aestivum
Source: MapMan bin assignment (PLAZA 5.0)

Genes assigned to this bin (3):
- LOC123093535 (G-patch domain-containing protein 1)
- LOC123098807 (G-patch domain-containing protein 1)
- LOC123105779 (G-patch domain-containing protein 1)

Identifier: 17.1.2.2.3.7
Parent bin: Protein biosynthesis > ribosome biogenesis > large ribosomal subunit (LSU) > LSU processome > 60S ribosomal subunit cytoplasmic maturation
